# Arginine biosynthesis - Mergibacter septicus
KEGG pathway msep00220
Organism: Mergibacter septicus (Prokaryotes > Bacteria > other Gammaproteobacteria > Mergibacter)
Genes are placed on KEGG's reference pathway by orthology. The organism may not use every step.
Class: Metabolism > Amino acid metabolism

Ornithine biosynthesis, glutamate => ornithine (module M00028, complete in this genome)
(1) L-Glutamate => N-Acetyl-L-glutamate. Acetyl-CoA + L-Glutamate <=> CoA + N-Acetyl-L-glutamate (R00259, EC 2.3.1.1). Catalysed by amino-acid N-acetyltransferase: CEP49_06060.
(2) N-Acetyl-L-glutamate => N-Acetyl-L-glutamate 5-phosphate. ATP + N-Acetyl-L-glutamate <=> ADP + N-Acetyl-L-glutamate 5-phosphate (R02649, EC 2.7.2.8). Catalysed by acetylglutamate kinase: argB (CEP49_00860).
(3) N-Acetyl-L-glutamate 5-phosphate => N-Acetyl-L-glutamate 5-semialdehyde. N-Acetyl-L-glutamate 5-semialdehyde + Orthophosphate + NADP+ <=> N-Acetyl-L-glutamate 5-phosphate + NADPH + H+ (R03443, EC 1.2.1.38). Catalysed by N-acetyl-gamma-glutamyl-phosphate reductase: CEP49_00855.
(4) N-Acetyl-L-glutamate 5-semialdehyde => N-Acetylornithine. N-Acetylornithine + 2-Oxoglutarate <=> N-Acetyl-L-glutamate 5-semialdehyde + L-Glutamate (R02283, EC 2.6.1.11). Catalysed by acetylornithine/N-succinyldiaminopimelate aminotransferase: CEP49_03340.
(5) N-Acetylornithine => L-Ornithine. N-Acetylornithine + H2O <=> Acetate + L-Ornithine (R00669, EC 3.5.1.16). Catalysed by acetylornithine deacetylase: CEP49_00850.

Arginine biosynthesis, ornithine => arginine (module M00844, complete in this genome)
(1) Carbamoyl phosphate + L-Ornithine => L-Citrulline. Carbamoyl phosphate + L-Ornithine <=> Orthophosphate + L-Citrulline (R01398, EC 2.1.3.3). Catalysed by ornithine carbamoyltransferase: argF (CEP49_06380).
(2) L-Citrulline + L-Aspartate => N-(L-Arginino)succinate. ATP + L-Citrulline + L-Aspartate <=> AMP + Diphosphate + N-(L-Arginino)succinate (R01954, EC 6.3.4.5). Catalysed by argininosuccinate synthase: CEP49_07265.
(3) N-(L-Arginino)succinate => L-Arginine + Fumarate. N-(L-Arginino)succinate <=> Fumarate + L-Arginine (R01086, EC 4.3.2.1). Catalysed by argininosuccinate lyase: argH (CEP49_00865).

Ornithine-ammonia cycle (module M00978, partly present)
(1) Ammonia => L-Glutamine. ATP + L-Glutamate + Ammonia <=> ADP + Orthophosphate + L-Glutamine (R00253, EC 6.3.1.2). Catalysed by glutamine synthetase: glnA (CEP49_04250).
(2) L-Glutamine => Carbamoyl phosphate. 2 ATP + L-Glutamine + HCO3- + H2O <=> 2 ADP + Orthophosphate + L-Glutamate + Carbamoyl phosphate (R00575, EC 6.3.5.5). Catalysed by carbamoyl-phosphate synthase large subunit: carB (CEP49_08410); carbamoyl-phosphate synthase small subunit: CEP49_08415.
(3) Carbamoyl phosphate => L-Citrulline. Reaction R01398 (argF), as in step 1 of module M00844.
(4) L-Citrulline => N-(L-Arginino)succinate. Reaction R01954 (CEP49_07265), as in step 2 of module M00844.
(5) N-(L-Arginino)succinate => L-Arginine. Reaction R01086 (argH), as in step 3 of module M00844.
(6) L-Arginine => CO2 + Ammonia. Reaction R13308. No gene is listed for this step.

Further reactions
  N-Acetyl-L-citrulline => L-Citrulline. N-Acetyl-L-citrulline + H2O <=> Acetate + L-Citrulline (R09107, EC 3.5.1.16). Catalysed by acetylornithine deacetylase: CEP49_00850.
  Ammonia <=> Carbamoyl phosphate. ATP + Ammonia + HCO3- <=> ADP + Carbamoyl phosphate + H2O (R00150, EC 2.7.2.2). Catalysed by carbamate kinase: CEP49_02500.
  L-Glutamine => Ammonia. L-Glutamine + H2O <=> L-Glutamate + Ammonia (R00256, EC 6.3.5.5). Catalysed by carbamoyl-phosphate synthase large subunit: carB; carbamoyl-phosphate synthase small subunit: CEP49_08415.
  2-Oxoglutarate => L-Glutamate. L-Alanine + 2-Oxoglutarate <=> Pyruvate + L-Glutamate (R00258, EC 2.6.1.2). Catalysed by alanine-synthesizing transaminase: CEP49_06050.
  2-Oxoglutarate => L-Glutamate. L-Aspartate + 2-Oxoglutarate <=> Oxaloacetate + L-Glutamate (R00355, EC 2.6.1.1). Catalysed by aspartate aminotransferase: CEP49_02065.

Compounds on the reference map, across all species
CO2; Ammonia; L-Glutamate; 2-Oxoglutarate; L-Aspartate; L-Arginine; L-Glutamine; L-Ornithine; Urea; Fumarate; Carbamoyl phosphate; L-Citrulline; N-Acetylornithine; N-Acetyl-L-glutamate; Urea-1-carboxylate; N-Acetyl-L-glutamate 5-semialdehyde; N-(L-Arginino)succinate; N-Acetyl-L-glutamate 5-phosphate; N-Acetyl-L-citrulline; LysW-L-glutamate; LysW-L-glutamyl 5-phosphate; LysW-L-glutamate 5-semialdehyde; LysW-L-ornithine

Modules complete in this genome
  Ornithine biosynthesis, glutamate => ornithine (M00028)
  Arginine biosynthesis, ornithine => arginine (M00844)

Related pathways
  Citrate cycle (TCA cycle); Pyrimidine metabolism; Alanine, aspartate and glutamate metabolism; Arginine and proline metabolism; D-Amino acid metabolism; Nitrogen metabolism
